Spermidine biosynthesis in Herbihabitans rhizosphaerae

Class: Amine and polyamine biosynthesis. Proteins placed by automatic annotation (unreviewed entries).

Sub-pathway: spermidine from putrescine
Step 1 of 1: spermidine synthase (EC 2.5.1.16). Genes: speE (EV193_102781, A0A4Q7L4U2)
  S-adenosyl 3-(methylsulfanyl)propylamine + putrescine = S-methyl-5'-thioadenosine + spermidine + H(+) [RHEA:12721]
